AGORA2 Aliivibrio salmonicida LFI1238: Lysine metabolism
Organism: Aliivibrio salmonicida LFI1238
8 reactions and 7 genes.

1. L-2-Amino-6-oxopimelate conversion to 2,3,4,5-Tetrahydrodipicolinate (spontaneous) (L2A6ODs)
   L-2-Amino-6-oxopimelate => H2O + H+ + 2,3,4,5-Tetrahydrodipicolinate  (cytosol)

2. tetrahydrodipicolinate succinylase (THDPS), EC 2.3.1.117
   H2O + Succinyl-CoA + 2,3,4,5-Tetrahydrodipicolinate => CoA + N-Succinyl-2-L-amino-6-oxoheptanedioate  (cytosol)
   Genes: Aliivibrio_salmonicida_LFI1238__.RAST.CDS.715

3. succinyldiaminopimelate transaminase (SDPTA), EC 2.6.1.17
   2-Oxoglutarate + N-Succinyl-LL-2,6-diaminoheptanedioate <=> L-glutamate + N-Succinyl-2-L-amino-6-oxoheptanedioate  (cytosol)
   Genes: Aliivibrio_salmonicida_LFI1238__.RAST.CDS.2895

4. succinyl-diaminopimelate desuccinylase (SDPDS), EC 3.5.1.18
   H2O + N-Succinyl-LL-2,6-diaminoheptanedioate => LL-2,6-Diaminoheptanedioate + Succinate  (cytosol)
   Genes: Aliivibrio_salmonicida_LFI1238__.RAST.CDS.2525

5. diaminopimelate epimerase (DAPE), EC 5.1.1.7
   LL-2,6-Diaminoheptanedioate <=> meso-2,6-Diaminoheptanedioate  (cytosol)
   Genes: Aliivibrio_salmonicida_LFI1238__.RAST.CDS.137

6. diaminopimelate decarboxylase (DAPDC), EC 4.1.1.20
   meso-2,6-Diaminoheptanedioate + H+ => CO2 + L-lysine  (cytosol)
   Genes: Aliivibrio_salmonicida_LFI1238__.RAST.CDS.136

7. Lysine 2,3-aminomutase (EC 5.4.3.2) (LYSAM)
   L-lysine <=> (3S)-3,6-Diaminohexanoate  (cytosol)
   Genes: Aliivibrio_salmonicida_LFI1238__.RAST.CDS.2955

8. lysine decarboxylase (LYSDC), EC 4.1.1.18
   H+ + L-lysine => 1,5-Diaminopentane + CO2  (cytosol)
   Genes: Aliivibrio_salmonicida_LFI1238__.RAST.CDS.2644